Nucleotide salvage pathway in Bifidobacterium longum ERR2230052
Subsystem of AGORA2 Bifidobacterium longum ERR2230052, a genome-scale metabolic model of Bifidobacterium longum ERR2230052, version 2.01. It holds 4 reactions and 3 genes.

reaction | equation | compartment | EC | gene rule | PMID
ADPT: Adenine Phosphoribosyltransferase | Adenine + 5-Phospho-alpha-D-ribose 1-diphosphate → AMP + Diphosphate | cytosol | 2.4.2.7, 2.4.2.8 | ERR2230052.contigs.RAST.CDS.383 | -
GUAPRT: Guanine Phosphoribosyltransferase | Guanine + 5-Phospho-alpha-D-ribose 1-diphosphate → GMP + Diphosphate | cytosol | 2.4.2.22, 2.4.2.7, 2.4.2.8 | ERR2230052.contigs.RAST.CDS.1064 | -
HXPRT: Hypoxanthine Phosphoribosyltransferase (Hypoxanthine) | Hypoxanthine + 5-Phospho-alpha-D-ribose 1-diphosphate → IMP + Diphosphate | cytosol | 2.4.2.8 | ERR2230052.contigs.RAST.CDS.1064 | -
UPPRT: uracil phosphoribosyltransferase | 5-Phospho-alpha-D-ribose 1-diphosphate + uracil → Diphosphate + UMP | cytosol | 2.4.2.9 | ERR2230052.contigs.RAST.CDS.501 and unknown gene | -

Genes: ERR2230052.contigs.RAST.CDS.383, ERR2230052.contigs.RAST.CDS.1064, ERR2230052.contigs.RAST.CDS.501